AMP biosynthesis via salvage pathway in Lactiplantibacillus fabifermentans DSM 21115

Class: Purine metabolism. Proteins placed by automatic annotation (unreviewed entries).

Sub-pathway: AMP from ADP
Step 1 of 1: adenylate kinase (EC 2.7.4.3). Genes: adk (DY78_GL000687, A0A0R2NLU2)
  AMP + ATP = 2 ADP [RHEA:12973]

Sub-pathway: AMP from adenine
Step 1 of 1: adenine phosphoribosyltransferase (EC 2.4.2.7). Genes: apt (DY78_GL000083, A0A0R2NNS5)
  AMP + diphosphate = 5-phospho-alpha-D-ribose 1-diphosphate + adenine [RHEA:16609]
